Organism: Paludicola MB14-C6, genome GCF_030908625.1 (Clostridia); 6 of 37 orthologous groups of one pathway present.

- MltE, Lytic murein transglycosylase or regulatory protein (may contain LysM/invasin domain), includes type III secretion system proteins IagB/IpgF/YsaH (COG0741): RBG61_RS09735 (WP_307943055.1, 194 aa)
- SctL, Flagellar biosynthesis/Type III secretion system stator protein FliH/YscL/OrgB/HrpE, SctL family (COG1317): RBG61_RS06170 (WP_307946800.1, 266 aa)
- SctN, Flagellar biosynthesis/Type III secretion system ATPase FliI/YscN/InvC/EscN, SctN family (COG1157): RBG61_RS06165 (WP_307946798.1, 432 aa)
- SctQ, Flagellar biosynthesis/Type III secretion system protein FliN/YscQ/SpaO/HrcQ, SctQ family (COG1886): RBG61_RS06115 (WP_307946773.1, 366 aa)
- YlqH, Type III secretion system substrate exporter, FlhB-like (COG2257): RBG61_RS07790 (WP_307942387.1, 96 aa)
- YopM, Type III secretion system effector YopM, contains leucine-rich repeats (COG4886): RBG61_RS06365 (WP_307946870.1, 347 aa), RBG61_RS07235 (WP_307942244.1, 291 aa)
Not found in this genome: FlgN (COG3418), LcrH (COG6021), LcrQ (COG6030), SctA (COG6009), SctB (COG6010), SctD (COG6011), SctE (COG5613), SctF (COG6012), SctG (COG3126), SctI (COG6013), SctJ (COG4669), SctK (COG6014), SctO (COG6015), SctP (COG6016), SctR (COG4790), SctS (COG4794), SctT (COG4791), SctU (COG4792), SctV (COG4789), SctW (COG6017), SycN (COG6023), TyeA (COG6024), YopE (COG6025), YopH (COG5599), YopP (COG6026), YopR (COG6028), YopT (COG6029), YscB (COG6020), YscE (COG6019), YscG (COG6018), YscX (COG6022)

Pathway or system: Type III secretion system.
